Organism: Treponema porcinum. Proteins placed by automatic annotation (unreviewed entries).

Sub-pathway: 5,6,7,8-tetrahydrofolate from 7,8-dihydrofolate
Step 1 of 1: dihydrofolate reductase (EC 1.5.1.3). Genes: SAMN02745149_01215 (A0A1T4KK32)
  (6S)-5,6,7,8-tetrahydrofolate + NADP(+) = 7,8-dihydrofolate + NADPH + H(+) [RHEA:15009]

Not placed at a step:
Other members. Genes: SAMN02745149_01136 (A0A1T4KD48)

Pathway: tetrahydrofolate biosynthesis (cofactor biosynthesis) in Treponema porcinum.
